# One carbon pool by folate - Streptomyces dengpaensis
KEGG pathway sdx00670
Organism: Streptomyces dengpaensis (Prokaryotes > Bacteria > Actinomycetota > Streptomyces)
Derived from the reference map by orthology, which does not show that the pathway is active here.
Class: Metabolism > Metabolism of cofactors and vitamins

Betaine biosynthesis, choline => betaine (module M00555, complete in this genome):
Step 1: Choline => Betaine aldehyde. Choline + Oxygen <=> Betaine aldehyde + Hydrogen peroxide (R01022, EC 1.1.3.17). Catalysed by choline oxidase: C4B68_34525.
Step 2: Betaine aldehyde => Betaine. Betaine aldehyde + NAD+ + H2O <=> Betaine + NADH + 2 H+ (R02565, EC 1.2.1.8). Catalysed by betaine-aldehyde dehydrogenase: C4B68_10320, C4B68_10990, C4B68_11030, C4B68_15500. Alternatively: Betaine aldehyde + NADP+ + H2O <=> Betaine + NADPH + 2 H+ (R02566, EC 1.2.1.8). Catalysed by betaine-aldehyde dehydrogenase: C4B68_10320, C4B68_10990, C4B68_11030, C4B68_15500. Alternatively: Betaine aldehyde + Oxygen + H2O <=> Betaine + Hydrogen peroxide (R08211, EC 1.1.3.17). Catalysed by choline oxidase: C4B68_34525.

Methionine degradation (module M00035, complete in this genome):
Step 1: L-Methionine => S-Adenosyl-L-methionine. Orthophosphate + Diphosphate + S-Adenosyl-L-methionine <=> ATP + L-Methionine + H2O (R00177, EC 2.5.1.6). Catalysed by S-adenosylmethionine synthetase: C4B68_06915, C4B68_33525.
Step 2: S-Adenosyl-L-methionine => S-Adenosyl-L-homocysteine. S-Adenosyl-L-methionine + DNA cytosine <=> S-Adenosyl-L-homocysteine + 5-Methylcytosine in DNA (R04858, EC 2.1.1.37). Catalysed by DNA (cytosine-5)-methyltransferase 1: C4B68_07860.
Step 3: S-Adenosyl-L-homocysteine => L-Homocysteine. S-Adenosyl-L-homocysteine + H2O <=> Adenosine + L-Homocysteine (R00192, EC 3.13.2.1). Catalysed by adenosylhomocysteinase: C4B68_24160.
Step 4: L-Serine + L-Homocysteine => L-Cystathionine. L-Serine + L-Homocysteine <=> L-Cystathionine + H2O (R01290, EC 4.2.1.22). Catalysed by cystathionine beta-synthase: C4B68_23850, C4B68_36865.

C1-unit interconversion, prokaryotes (module M00140, partly present):
Step 1: Tetrahydrofolate <=> 5,10-Methylenetetrahydrofolate. 5,10-Methylenetetrahydrofolate + Glycine + H2O <=> Tetrahydrofolate + L-Serine (R00945, EC 2.1.2.1). Catalysed by glycine hydroxymethyltransferase: C4B68_11875, C4B68_12480, C4B68_15450.
Step 2: 5,10-Methylenetetrahydrofolate <=> 5,10-Methenyltetrahydrofolate. 5,10-Methylenetetrahydrofolate + NADP+ <=> 5,10-Methenyltetrahydrofolate + NADPH (R01220, EC 1.5.1.5). Catalysed by methylenetetrahydrofolate dehydrogenase (NADP+) / methenyltetrahydrofolate cyclohydrolase: C4B68_00245, C4B68_00260, C4B68_15545.
Step 3: 5,10-Methenyltetrahydrofolate <=> 10-Formyltetrahydrofolate. 5,10-Methenyltetrahydrofolate + H2O <=> 10-Formyltetrahydrofolate + H+ (R01655, EC 3.5.4.9). Catalysed by methylenetetrahydrofolate dehydrogenase (NADP+) / methenyltetrahydrofolate cyclohydrolase: C4B68_00245, C4B68_00260, C4B68_15545.
Step 4: 10-Formyltetrahydrofolate <=> Tetrahydrofolate. Reaction R00943. No gene is listed for this step.

Further reactions:
* L-Cystathionine => L-Cysteine. L-Cystathionine + H2O <=> L-Cysteine + Ammonia + 2-Oxobutanoate (R01001, EC 4.4.1.1). Catalysed by cystathionine gamma-lyase: C4B68_20235.
* 5-Methyltetrahydrofolate <=> Tetrahydrofolate. 5-Methyltetrahydrofolate + L-Homocysteine <=> Tetrahydrofolate + L-Methionine (R00946, EC 2.1.1.13). Catalysed by 5-methyltetrahydrofolate--homocysteine methyltransferase: metH (C4B68_32390).
* Tetrahydrofolate <=> 5,10-Methylenetetrahydrofolate. [Protein]-S8-aminomethyldihydrolipoyllysine + Tetrahydrofolate <=> Dihydrolipoylprotein + 5,10-Methylenetetrahydrofolate + Ammonia (R04125, EC 2.1.2.10). Catalysed by glycine cleavage system T protein (aminomethyltransferase): gcvT (C4B68_11865).
* 5,10-Methylenetetrahydrofolate <=> Tetrahydrofolate. 5,10-Methylenetetrahydrofolate + dUMP + NADPH + H+ <=> Tetrahydrofolate + dTMP + NADP+ (R06613, EC 2.1.1.148). Catalysed by thymidylate synthase (FAD): C4B68_10615.
* 5,10-Methylenetetrahydrofolate => 5-Methyltetrahydrofolate. 5-Methyltetrahydrofolate + NAD+ <=> 5,10-Methylenetetrahydrofolate + NADH + H+ (R07168, EC 1.5.1.54). Catalysed by methylenetetrahydrofolate reductase (NADH): C4B68_00255, metF (C4B68_29645).
* 5,10-Methenyltetrahydrofolate => Folinic acid. Folinic acid <=> 5,10-Methenyltetrahydrofolate + H2O (R02300, EC 2.1.2.10). Catalysed by glycine cleavage system T protein (aminomethyltransferase): gcvT.
* Folinic acid => 5,10-Methenyltetrahydrofolate. ATP + Folinic acid + H+ <=> ADP + Orthophosphate + 5,10-Methenyltetrahydrofolate (R02301, EC 6.3.3.2). Catalysed by 5-formyltetrahydrofolate cyclo-ligase: C4B68_23220.
* 5,10-Methenyltetrahydrofolate => Tetrahydrofolate. 5'-Phosphoribosylglycinamide + 5,10-Methenyltetrahydrofolate + H2O <=> 5'-Phosphoribosyl-N-formylglycinamide + Tetrahydrofolate (R04326, EC 2.1.2.2). Catalysed by phosphoribosylglycinamide formyltransferase 1: C4B68_15560.
* 10-Formyltetrahydrofolate => Tetrahydrofolate. 10-Formyltetrahydrofolate + H2O <=> Formate + Tetrahydrofolate (R00944, EC 3.5.1.10). Catalysed by formyltetrahydrofolate deformylase: purU (C4B68_00265), purU (C4B68_22670).
* 10-Formyltetrahydrofolate <=> Tetrahydrofolate. 10-Formyltetrahydrofolate + 5'-Phosphoribosylglycinamide <=> Tetrahydrofolate + 5'-Phosphoribosyl-N-formylglycinamide (R04325, EC 2.1.2.2). Catalysed by phosphoribosylglycinamide formyltransferase 1: C4B68_15560.
* 10-Formyltetrahydrofolate <=> Tetrahydrofolate. 10-Formyltetrahydrofolate + 1-(5'-Phosphoribosyl)-5-amino-4-imidazolecarboxamide <=> Tetrahydrofolate + 1-(5'-Phosphoribosyl)-5-formamido-4-imidazolecarboxamide (R04560, EC 2.1.2.3). Catalysed by phosphoribosylaminoimidazolecarboxamide formyltransferase / IMP cyclohydrolase: purH (C4B68_15555).
* L-Homocysteine => L-Methionine. S-Methyl-L-methionine + L-Homocysteine <=> 2 L-Methionine (R11063, EC 2.1.1.10). Catalysed by homocysteine S-methyltransferase: C4B68_08890.

Other genes on the map:
* C4B68_34720: glycine dehydrogenase (aminomethyl-transferring) [K00281; EC 1.4.4.2]
* lpdA (C4B68_29285): dihydrolipoyl dehydrogenase [K00382; EC 1.8.1.4]
* lpdA (C4B68_37860): dihydrolipoyl dehydrogenase [K00382; EC 1.8.1.4]
* gcvH (C4B68_11870): glycine cleavage system protein H [K02437]

Modules complete in this genome:
* Methionine degradation (M00035)
* Cysteine biosynthesis, homocysteine + serine => cysteine (M00338)
* Betaine biosynthesis, choline => betaine (M00555)
* Glycine cleavage system (M00621)
